Organism: Geotalea uraniireducens Rf4. Proteins placed by automatic annotation (unreviewed entries).

Sub-pathway: S-methyl-5-thio-alpha-D-ribose 1-phosphate from S-methyl-5'-thioadenosine (phosphorylase route)
Step 1 of 1: S-methyl-5'-thioadenosine phosphorylase (EC 2.4.2.28). Genes: mtnP (Gura_1582, A5GEC3)
  S-methyl-5'-thioadenosine + phosphate = 5-(methylsulfanyl)-alpha-D-ribose 1-phosphate + adenine [RHEA:11852]

Pathway: L-methionine biosynthesis via salvage pathway (amino-acid biosynthesis) in Geotalea uraniireducens Rf4.
